L-arginine biosynthesis in Usitatibacter palustris

Class: Amino-acid biosynthesis. Proteins placed by automatic annotation (unreviewed entries).

Sub-pathway: N(2)-acetyl-L-ornithine from L-glutamate
Step 1 of 4: amino-acid N-acetyltransferase (EC 2.3.1.1). Genes: argA (DSM104440_03261, A0A6M4HA46)
  L-glutamate + acetyl-CoA = N-acetyl-L-glutamate + CoA + H(+) [RHEA:24292]
Step 1 of 4: amino-acid N-acetyltransferase (EC 2.3.1.1); glutamate N-acetyltransferase (EC 2.3.1.35). Genes: argJ (DSM104440_00655, A0A6M4H3E1)
  L-glutamate + acetyl-CoA = N-acetyl-L-glutamate + CoA + H(+) [RHEA:24292]
  N(2)-acetyl-L-ornithine + L-glutamate = N-acetyl-L-glutamate + L-ornithine [RHEA:15349]
Step 2 of 4: acetylglutamate kinase (EC 2.7.2.8). Genes: argB (DSM104440_03134, A0A6M4HB09)
  N-acetyl-L-glutamate + ATP = N-acetyl-L-glutamyl 5-phosphate + ADP [RHEA:14629]
Step 3 of 4: N-acetyl-gamma-glutamyl-phosphate reductase (EC 1.2.1.38). Genes: argC (DSM104440_00488, A0A6M4H318)
  N-acetyl-L-glutamate 5-semialdehyde + phosphate + NADP(+) = N-acetyl-L-glutamyl 5-phosphate + NADPH + H(+) [RHEA:21588]
Step 4 of 4: acetylornithine transaminase (EC 2.6.1.11). Genes: argD (DSM104440_03241, A0A6M4HEI6)
  N(2)-acetyl-L-ornithine + 2-oxoglutarate = N-acetyl-L-glutamate 5-semialdehyde + L-glutamate [RHEA:18049]

Sub-pathway: carbamoyl phosphate from bicarbonate
Step 1 of 1: carbamoyl-phosphate synthase (glutamine-hydrolyzing) (EC 6.3.5.5). Genes: carA_2 (DSM104440_02933, A0A6M4HC65)
  hydrogencarbonate + L-glutamine + 2 ATP + H2O = carbamoyl phosphate + L-glutamate + 2 ADP + phosphate + 2 H(+) [RHEA:18633]
  L-glutamine + H2O = L-glutamate + NH4(+) [RHEA:15889]
Step 1 of 1: carbamoyl-phosphate synthase (glutamine-hydrolyzing) (EC 6.3.5.5); carbamoyl-phosphate synthase (ammonia) (EC 6.3.4.16). Genes: carB (DSM104440_02932, A0A6M4HBW9)
  hydrogencarbonate + L-glutamine + 2 ATP + H2O = carbamoyl phosphate + L-glutamate + 2 ADP + phosphate + 2 H(+) [RHEA:18633]
  hydrogencarbonate + NH4(+) + 2 ATP = carbamoyl phosphate + 2 ADP + phosphate + 2 H(+) [RHEA:18029]

Sub-pathway: L-arginine from L-ornithine and carbamoyl phosphate
Step 1 of 3: ornithine carbamoyltransferase (EC 2.1.3.3). Genes: argF (DSM104440_03240, A0A6M4HA28)
  carbamoyl phosphate + L-ornithine = L-citrulline + phosphate + H(+) [RHEA:19513]
Step 2 of 3: argininosuccinate synthase (EC 6.3.4.5). Genes: argG (DSM104440_03239, A0A6M4HBF0)
  L-citrulline + L-aspartate + ATP = 2-(N(omega)-L-arginino)succinate + AMP + diphosphate + H(+) [RHEA:10932]
Step 3 of 3: argininosuccinate lyase (EC 4.3.2.1). Genes: argH_1 (DSM104440_02746, A0A6M4H896), argH_2 (DSM104440_03695, A0A6M4HAN0)
  2-(N(omega)-L-arginino)succinate = fumarate + L-arginine [RHEA:24020]
